MapMan bin: Coenzyme metabolism > chlorophyll metabolism > chlorophyll biosynthesis > Mg-protoporphyrin IX O-methyltransferase (CHLM)
Species: Spirodela polyrhiza
Database: MapMan bin assignment (MapMan store resource 545)
Identifier: 7.13.1.2
Parent bin: Coenzyme metabolism > chlorophyll metabolism > chlorophyll biosynthesis

Genes assigned to this bin (1):
- spipo11g0044700
